A KEGG organism pathway
Organism: Borreliella spielmanii (Prokaryotes > Bacteria > Spirochaetota > Borreliella)
The steps and any description are KEGG's general ones. This genome's genes are matched to them by orthology.

Reaction sequence 1 (genes listed for only part of it):
(1) IMP => Xanthosine 5'-phosphate. IMP + NAD+ + H2O <=> Xanthosine 5'-phosphate + NADH + H+ (R01130, EC 1.1.1.205). Catalysed by IMP dehydrogenase: QIA25_00085.
(2) Xanthosine 5'-phosphate => GMP. ATP + Xanthosine 5'-phosphate + Ammonia <=> AMP + Diphosphate + GMP (R01230, EC 6.3.5.2). Catalysed by GMP synthase (glutamine-hydrolysing): guaA (QIA25_00090). Alternatively: ATP + Xanthosine 5'-phosphate + L-Glutamine + H2O <=> AMP + Diphosphate + GMP + L-Glutamate (R01231, EC 6.3.5.2). Catalysed by GMP synthase (glutamine-hydrolysing): guaA.
(3) GMP <=> GDP. Reaction R00332. No gene is listed for this step.
(4) GDP <=> GTP. ATP + GDP <=> ADP + GTP (R00330, EC 2.7.4.6). Catalysed by nucleoside-diphosphate kinase: QIA25_02930.

Reaction sequence 2 (genes listed for only part of it):
(1) IMP => N6-(1,2-Dicarboxyethyl)-AMP. Reaction R01135. No gene is listed for this step.
(2) N6-(1,2-Dicarboxyethyl)-AMP => AMP. Reaction R01083. No gene is listed for this step.
(3) AMP <=> ADP. ATP + AMP <=> 2 ADP (R00127, EC 2.7.4.3). Catalysed by adenylate kinase: QIA25_02655.
(4) ADP <=> ATP. ATP + NDP <=> ADP + Nucleoside triphosphate (R00331, EC 2.7.4.6). Catalysed by nucleoside-diphosphate kinase: QIA25_02930.

Further reactions:
- Adenosine => Inosine. Adenosine + H2O <=> Inosine + Ammonia (R01560, EC 3.5.4.4). Catalysed by purine-nucleoside/S-methyl-5'-thioadenosine phosphorylase / adenosine deaminase: pgeF (QIA25_02950).
- Inosine <=> Hypoxanthine. Inosine + Orthophosphate <=> Hypoxanthine + alpha-D-Ribose 1-phosphate (R01863, EC 2.4.2.1). Catalysed by purine-nucleoside/S-methyl-5'-thioadenosine phosphorylase / adenosine deaminase: pgeF.
- Guanosine <=> Guanine. Guanosine + Orthophosphate <=> Guanine + alpha-D-Ribose 1-phosphate (R02147, EC 2.4.2.1). Catalysed by purine-nucleoside/S-methyl-5'-thioadenosine phosphorylase / adenosine deaminase: pgeF.
- D-Ribose 5-phosphate => 5-Phospho-alpha-D-ribose 1-diphosphate. ATP + D-Ribose 5-phosphate <=> AMP + 5-Phospho-alpha-D-ribose 1-diphosphate (R01049, EC 2.7.6.1). Catalysed by ribose-phosphate pyrophosphokinase: QIA25_03310.
- 1-(5'-Phosphoribosyl)-5-amino-4-imidazolecarboxamide <=> 5-Amino-4-imidazolecarboxyamide. 1-(5'-Phosphoribosyl)-5-amino-4-imidazolecarboxamide + Diphosphate <=> 5-Amino-4-imidazolecarboxyamide + 5-Phospho-alpha-D-ribose 1-diphosphate (R04378, EC 2.4.2.7). Catalysed by adenine phosphoribosyltransferase: QIA25_04530.
- dAMP <=> dADP. ATP + dAMP <=> ADP + dADP (R01547, EC 2.7.4.3). Catalysed by adenylate kinase: QIA25_02655.
- dADP <=> dATP. ATP + dADP <=> ADP + dATP (R01137, EC 2.7.4.6). Catalysed by nucleoside-diphosphate kinase: QIA25_02930.
- AMP <=> Adenine. AMP + Diphosphate <=> Adenine + 5-Phospho-alpha-D-ribose 1-diphosphate (R00190, EC 2.4.2.7). Catalysed by adenine phosphoribosyltransferase: QIA25_04530.
- Adenosine <=> Adenine. Adenosine + Orthophosphate <=> Adenine + alpha-D-Ribose 1-phosphate (R01561, EC 2.4.2.1). Catalysed by purine-nucleoside/S-methyl-5'-thioadenosine phosphorylase / adenosine deaminase: pgeF.
- ATP => 3',5'-Cyclic AMP. ATP <=> 3',5'-Cyclic AMP + Diphosphate (R00089, EC 4.6.1.1). Catalysed by adenylate cyclase, class 2: cyaB (QIA25_04250).
- dGDP <=> dGTP. ATP + dGDP <=> ADP + dGTP (R01857, EC 2.7.4.6). Catalysed by nucleoside-diphosphate kinase: QIA25_02930.
- dGTP => dGMP. dGTP + H2O <=> dGMP + Diphosphate (R01855, EC 3.6.1.-). Catalysed by XTP/dITP diphosphohydrolase: rdgB (QIA25_01820).
- dZDP => dZTP. dZDP + ATP <=> dZTP + ADP (R12853, EC 2.7.4.6). Catalysed by nucleoside-diphosphate kinase: QIA25_02930.
- GTP => Guanosine 3'-diphosphate 5'-triphosphate. ATP + GTP <=> AMP + Guanosine 3'-diphosphate 5'-triphosphate (R00429, EC 2.7.6.5). Catalysed by GTP diphosphokinase / guanosine-3',5'-bis(diphosphate) 3'-diphosphatase: spoT (QIA25_01570).
- Guanosine 3',5'-bis(diphosphate) <=> GDP. Guanosine 3',5'-bis(diphosphate) + H2O <=> GDP + Diphosphate (R00336, EC 3.1.7.2). Catalysed by GTP diphosphokinase / guanosine-3',5'-bis(diphosphate) 3'-diphosphatase: spoT.
- GTP => 3',5'-Cyclic GMP. GTP <=> 3',5'-Cyclic GMP + Diphosphate (R00434, EC 4.6.1.1). Catalysed by adenylate cyclase, class 2: cyaB.
- IDP <=> ITP. ATP + IDP <=> ADP + ITP (R00722, EC 2.7.4.6). Catalysed by nucleoside-diphosphate kinase: QIA25_02930.
- ITP => IMP. ITP + H2O <=> IMP + Diphosphate (R00720, EC 3.6.1.66). Catalysed by XTP/dITP diphosphohydrolase: rdgB.
- XTP => Xanthosine 5'-phosphate. XTP + H2O <=> Xanthosine 5'-phosphate + Diphosphate (R02720, EC 3.6.1.66). Catalysed by XTP/dITP diphosphohydrolase: rdgB.
- dIDP <=> dITP. ATP + dIDP <=> ADP + dITP (R03530, EC 2.7.4.6). Catalysed by nucleoside-diphosphate kinase: QIA25_02930.
- dITP => 2'-Deoxyinosine 5'-phosphate. dITP + H2O <=> 2'-Deoxyinosine 5'-phosphate + Diphosphate (R03531, EC 3.6.1.66). Catalysed by XTP/dITP diphosphohydrolase: rdgB.
- 2',3'-Cyclic AMP => 3'-AMP. 2',3'-Cyclic AMP + H2O <=> 3'-AMP (R03537, EC 3.1.4.16). Catalysed by 2',3'-cyclic-nucleotide 2'-phosphodiesterase: QIA25_03135.
- 2',3'-Cyclic GMP => Guanosine 3'-phosphate. 2',3'-Cyclic GMP + H2O <=> Guanosine 3'-phosphate (R05135, EC 3.1.4.16). Catalysed by 2',3'-cyclic-nucleotide 2'-phosphodiesterase: QIA25_03135.

The pathway described above: Purine metabolism - Borreliella spielmanii
KEGG pathway bspi00230
Class: Metabolism > Nucleotide metabolism

Modules complete in this genome:
- PRPP biosynthesis, ribose-5P => PRPP (M00005)
